A KEGG organism pathway
Organism: Salipiger abyssi (Prokaryotes > Bacteria > Alphaproteobacteria > Salipiger)
The steps and any description are KEGG's general ones. This genome's genes are matched to them by orthology.

Reaction sequence 1
(1) L-Glutamate => N-Acetyl-L-glutamate. Acetyl-CoA + L-Glutamate <=> CoA + N-Acetyl-L-glutamate (R00259, EC 2.3.1.1). Catalysed by glutamate N-acetyltransferase / amino-acid N-acetyltransferase: Ga0080574_TMP2427.
(2) N-Acetyl-L-glutamate => N-Acetyl-L-glutamate 5-phosphate. ATP + N-Acetyl-L-glutamate <=> ADP + N-Acetyl-L-glutamate 5-phosphate (R02649, EC 2.7.2.8). Catalysed by acetylglutamate kinase: Ga0080574_TMP3010.
(3) N-Acetyl-L-glutamate 5-phosphate => N-Acetyl-L-glutamate 5-semialdehyde. N-Acetyl-L-glutamate 5-semialdehyde + Orthophosphate + NADP+ <=> N-Acetyl-L-glutamate 5-phosphate + NADPH + H+ (R03443, EC 1.2.1.38). Catalysed by N-acetyl-gamma-glutamyl-phosphate reductase: Ga0080574_TMP3752.
(4) N-Acetyl-L-glutamate 5-semialdehyde => N-Acetylornithine. N-Acetylornithine + 2-Oxoglutarate <=> N-Acetyl-L-glutamate 5-semialdehyde + L-Glutamate (R02283, EC 2.6.1.11). Catalysed by acetylornithine/N-succinyldiaminopimelate aminotransferase: Ga0080574_TMP4794.
(5) N-Acetylornithine => L-Ornithine. N-Acetylornithine + H2O <=> Acetate + L-Ornithine (R00669, EC 3.5.1.16). Catalysed by acetylornithine deacetylase: Ga0080574_TMP1140, Ga0080574_TMP3093, Ga0080574_TMP3261, Ga0080574_TMP4260, Ga0080574_TMP63. Alternatively: N-Acetylornithine + L-Glutamate <=> L-Ornithine + N-Acetyl-L-glutamate (R02282, EC 2.3.1.35). Catalysed by glutamate N-acetyltransferase / amino-acid N-acetyltransferase: Ga0080574_TMP2427.

Reaction sequence 2
(1) Carbamoyl phosphate + L-Ornithine => L-Citrulline. Carbamoyl phosphate + L-Ornithine <=> Orthophosphate + L-Citrulline (R01398, EC 2.1.3.3). Catalysed by ornithine carbamoyltransferase: Ga0080574_TMP4793.
(2) L-Citrulline + L-Aspartate => N-(L-Arginino)succinate. ATP + L-Citrulline + L-Aspartate <=> AMP + Diphosphate + N-(L-Arginino)succinate (R01954, EC 6.3.4.5). Catalysed by argininosuccinate synthase: Ga0080574_TMP2274.
(3) N-(L-Arginino)succinate => L-Arginine + Fumarate. N-(L-Arginino)succinate <=> Fumarate + L-Arginine (R01086, EC 4.3.2.1). Catalysed by argininosuccinate lyase: Ga0080574_TMP2392.

Reaction sequence 3 (genes listed for only part of it)
(1) Ammonia => L-Glutamine. ATP + L-Glutamate + Ammonia <=> ADP + Orthophosphate + L-Glutamine (R00253, EC 6.3.1.2). Catalysed by glutamine synthetase: Ga0080574_TMP1115, Ga0080574_TMP1391, Ga0080574_TMP1393, Ga0080574_TMP4115, Ga0080574_TMP418, Ga0080574_TMP4713.
(2) L-Glutamine => Carbamoyl phosphate. 2 ATP + L-Glutamine + HCO3- + H2O <=> 2 ADP + Orthophosphate + L-Glutamate + Carbamoyl phosphate (R00575, EC 6.3.5.5). Catalysed by carbamoyl-phosphate synthase large subunit: Ga0080574_TMP2404; carbamoyl-phosphate synthase small subunit: Ga0080574_TMP1273.
(3) Carbamoyl phosphate => L-Citrulline. Reaction R01398 (Ga0080574_TMP4793), as in step 1 of reaction sequence 2.
(4) L-Citrulline => N-(L-Arginino)succinate. Reaction R01954 (Ga0080574_TMP2274), as in step 2 of reaction sequence 2.
(5) N-(L-Arginino)succinate => L-Arginine. Reaction R01086 (Ga0080574_TMP2392), as in step 3 of reaction sequence 2.
(6) L-Arginine => CO2 + Ammonia. Reaction R13308. No gene is listed for this step.

Further reactions
N-Acetyl-L-citrulline => L-Citrulline. N-Acetyl-L-citrulline + H2O <=> Acetate + L-Citrulline (R09107, EC 3.5.1.16). Catalysed by acetylornithine deacetylase: Ga0080574_TMP1140, Ga0080574_TMP3093, Ga0080574_TMP3261, Ga0080574_TMP4260, Ga0080574_TMP63.
L-Glutamate <=> Ammonia. L-Glutamate + NAD+ + H2O <=> 2-Oxoglutarate + Ammonia + NADH + H+ (R00243, EC 1.4.1.3). Catalysed by glutamate dehydrogenase (NAD(P)+): Ga0080574_TMP3218.
L-Glutamate <=> Ammonia. L-Glutamate + NADP+ + H2O <=> 2-Oxoglutarate + Ammonia + NADPH + H+ (R00248, EC 1.4.1.3). Catalysed by glutamate dehydrogenase (NAD(P)+): Ga0080574_TMP3218.
L-Glutamine => Ammonia. L-Glutamine + H2O <=> L-Glutamate + Ammonia (R00256, EC 3.5.1.2, 6.3.5.5). Catalysed by carbamoyl-phosphate synthase large subunit: Ga0080574_TMP2404; carbamoyl-phosphate synthase small subunit: Ga0080574_TMP1273; phosphoribosylformylglycinamidine synthase subunit PurQ / glutaminase: Ga0080574_TMP4185.
Urea => Ammonia + HCO3-. Urea + 2 H2O <=> HCO3- + 2 Ammonia (R13420, EC 3.5.1.5). Catalysed by urease subunit alpha: Ga0080574_TMP3351; urease subunit beta: Ga0080574_TMP3346; urease subunit gamma: Ga0080574_TMP3344.
2-Oxoglutarate => L-Glutamate. L-Aspartate + 2-Oxoglutarate <=> Oxaloacetate + L-Glutamate (R00355, EC 2.6.1.1). Catalysed by aspartate aminotransferase: Ga0080574_TMP3364; aspartate aminotransferase: Ga0080574_TMP2692.

This pathway is Arginine biosynthesis - Salipiger abyssi.
KEGG pathway paby00220
Class: Metabolism > Amino acid metabolism

Modules complete in this genome
Ornithine biosynthesis, glutamate => ornithine (M00028)
Arginine biosynthesis, ornithine => arginine (M00844)
